Pathway: Oxidative phosphorylation - Arsenicicoccus sp. oral taxon 190
KEGG pathway ars00190
Organism: Arsenicicoccus sp. oral taxon 190 (Prokaryotes > Bacteria > Actinomycetota > Arsenicicoccus)
Projected from a reference pathway through KEGG orthologs, so not all of it need apply to this organism.
Class: Metabolism > Energy metabolism

[Reactions]
* Succinate + Quinone => Fumarate + Hydroquinone. Quinone + Succinate <=> Hydroquinone + Fumarate (R02164, EC 1.3.5.1). Catalysed by succinate dehydrogenase flavoprotein subunit: sdhA (ADJ73_00675); succinate dehydrogenase iron-sulfur subunit: ADJ73_00670; succinate dehydrogenase cytochrome b subunit: ADJ73_00680.
* Ubiquinone + NADH + H+ => Ubiquinol + NAD+. Ubiquinone + NADH + H+ + 4 H+ <=> Ubiquinol + NAD+ + 4 H+ (R11945, EC 7.1.1.2). Catalysed by NADH-quinone oxidoreductase subunit A: ADJ73_07715; NADH-quinone oxidoreductase subunit B: ADJ73_07720; NADH-quinone oxidoreductase subunit C: ADJ73_07725; NADH-quinone oxidoreductase subunit D: ADJ73_07730; NADH-quinone oxidoreductase subunit F: ADJ73_07740; NADH-quinone oxidoreductase subunit G: ADJ73_07745; NADH-quinone oxidoreductase subunit H: ADJ73_07750; NADH-quinone oxidoreductase subunit J: ADJ73_07760; NADH-quinone oxidoreductase subunit K: ADJ73_07765; NADH-quinone oxidoreductase subunit L: ADJ73_07770; NADH-quinone oxidoreductase subunit M: ADJ73_07775; NADH-quinone oxidoreductase subunit N: ADJ73_07780.

[Other genes on the map]
* ADJ73_13620: ubiquinol-cytochrome C reductase [K03890; EC 7.1.1.8]
* ADJ73_13625: ubiquinol-cytochrome c reductase cytochrome b subunit [K03891; EC 7.1.1.8]
* ADJ73_13615: cystathionine beta-lyase [K03889; EC 7.1.1.8]
* ADJ73_13105: protoheme IX farnesyltransferase [K02257; EC 2.5.1.141]
* ADJ73_13650: hypothetical protein [K27109; EC 7.1.1.9]
* ADJ73_13610: cytochrome B561 [K02276; EC 7.1.1.9]
* ADJ73_13655: cytochrome C oxidase subunit I [K02274; EC 7.1.1.9]
* ADJ73_13660: cytochrome C oxidase subunit II [K02275; EC 7.1.1.9]
* ADJ73_13100: cytochrome oxidase assembly protein [K02259; EC 1.17.99.9]
* ADJ73_03480: cytochrome BD ubiquinol oxidase subunit I [K00425; EC 7.1.1.7]
* ADJ73_03485: cytochrome C oxidase assembly protein [K00426; EC 7.1.1.7]
* ADJ73_15765: ATP synthase F0F1 subunit alpha [K02111; EC 7.1.2.2, 7.2.2.1]
* ADJ73_15755: ATP F0F1 synthase subunit beta [K02112; EC 7.1.2.2, 7.2.2.1]
* ADJ73_15760: ATP synthase F0F1 subunit gamma [K02115]
* ADJ73_15770: ATP synthase subunit delta [K02113]
* ADJ73_15720: ATP synthase F0F1 subunit epsilon [K02114]
* ADJ73_15785: ATP synthase subunit A [K02108]
* ADJ73_15775: ATP synthase subunit B [K02109]
* ADJ73_15780: ATP synthase subunit C [K02110]
* ADJ73_07290: inorganic pyrophosphatase [K01507; EC 3.6.1.1]
* ADJ73_01340: polyphosphate kinase [K00937; EC 2.7.4.1]
* ADJ73_03225: hypothetical protein [K22468; EC 2.7.4.34]
* ADJ73_08615: polyphosphate kinase [K22468; EC 2.7.4.34]

[Modules complete in this genome]
* Cytochrome bc1 complex respiratory unit (M00151)
* Cytochrome c oxidase, prokaryotes (M00155)
* F-type ATPase, prokaryotes and chloroplasts (M00157)
